Pentose phosphate pathway in Neisseria bacilliformis ATCC BAA-1200

Class: Carbohydrate degradation. Proteins placed by automatic annotation (unreviewed entries).

Sub-pathway: D-ribose 5-phosphate from D-ribulose 5-phosphate (non-oxidative stage)
Step 1 of 1: ribose-5-phosphate isomerase (EC 5.3.1.6). Genes: rpiA (HMPREF9123_0574, F2B9X5)
  aldehydo-D-ribose 5-phosphate = D-ribulose 5-phosphate [RHEA:14657]

Sub-pathway: D-glyceraldehyde 3-phosphate and beta-D-fructose 6-phosphate from D-ribose 5-phosphate and D-xylulose 5-phosphate (non-oxidative stage)
Step 2 of 3: transaldolase (EC 2.2.1.2). Genes: tal (HMPREF9123_0910, F2BB06)
  D-sedoheptulose 7-phosphate + D-glyceraldehyde 3-phosphate = D-erythrose 4-phosphate + beta-D-fructose 6-phosphate [RHEA:17053]

Sub-pathway: D-ribulose 5-phosphate from D-glucose 6-phosphate (oxidative stage)
Step 1 of 3: glucose-6-phosphate dehydrogenase (NADP(+)) (EC 1.1.1.49); glucose-6-phosphate dehydrogenase [NAD(P)(+)] (EC 1.1.1.363). Genes: zwf (HMPREF9123_2069, F2BEB3)
  D-glucose 6-phosphate + NADP(+) = 6-phospho-D-glucono-1,5-lactone + NADPH + H(+) [RHEA:15841]
Step 2 of 3: 6-phosphogluconolactonase (EC 3.1.1.31). Genes: pgl (HMPREF9123_1363, F2BCD5)
  6-phospho-D-glucono-1,5-lactone + H2O = 6-phospho-D-gluconate + H(+) [RHEA:12556]
Step 3 of 3: phosphogluconate dehydrogenase (NADP(+)-dependent, decarboxylating) (EC 1.1.1.44). Genes: gnd (HMPREF9123_0505, F2B9V1)
  6-phospho-D-gluconate + NADP(+) = D-ribulose 5-phosphate + CO2 + NADPH [RHEA:10116]
